Organism: Frigidibacter mobilis cai42, genome GCF_001620265.1 (Alphaproteobacteria); 12 of 24 orthologous groups of one pathway present.

- CysG, Uroporphyrinogen-III C-methyltransferase (COG0007; EC 2.1.1.107): AKL17_RS00275 (WP_066808424.1, 248 aa), AKL17_RS03530 (WP_084739440.1, 267 aa), AKL17_RS08250 (WP_066812241.1, 259 aa)
  uroporphyrinogen III + 2 S-adenosyl-L-methionine = precorrin-2 + 2 S-adenosyl-L-homocysteine + H(+)
- CobF, Precorrin-2 methylase (COG2243; EC 2.1.1.130): AKL17_RS00310 (WP_066808436.1, 243 aa)
  precorrin-2 + S-adenosyl-L-methionine = precorrin-3A + S-adenosyl-L-homocysteine + H(+)
- CobM, Precorrin-4 methylase (COG2875; EC 2.1.1.133;EC 2.1.1.271): AKL17_RS00285 (WP_066808428.1, 259 aa)
  precorrin-4 + S-adenosyl-L-methionine = precorrin-5 + S-adenosyl-L-homocysteine; Co-precorrin-4 + S-adenosyl-L-methionine = Co-precorrin-5A + S-adenosyl-L-homocysteine + H(+)
- CobL, Precorrin-6B methylase 2 (COG2242; EC 2.1.1.132): AKL17_RS06090 (WP_066811694.1, 650 aa)
  precorrin-6B + 2 S-adenosyl-L-methionine = precorrin-8X + 2 S-adenosyl-L-homocysteine + CO2 + 3 H(+)
- CobH, Precorrin-8X methylmutase CbiC/CobH (COG2082; EC 5.4.99.61): AKL17_RS00315 (WP_066808439.1, 209 aa)
  precorrin-8X + 3 H(+) = hydrogenobyrinate
- CobB, Cobyrinic acid a,c-diamide synthase (COG1797; EC 6.3.5.9;EC6.3.5.11): AKL17_RS00280 (WP_066808426.1, 437 aa)
  hydrogenobyrinate + 2 L-glutamine + 2 ATP + 2 H2O = hydrogenobyrinate a,c-diamide + 2 L-glutamate + 2 ADP + 2 phosphate + 2 H(+); cob(II)yrinate + 2 L-glutamine + 2 ATP + 2 H2O = cob(II)yrinate a,c diamide + 2 L-glutamate + 2 ADP + 2 phosphate + 2 H(+)
- CobT2, Cobalamin biosynthesis cobaltochelatase CobT subunit (COG4547; EC 6.6.1.2): AKL17_RS05695 (WP_066811565.1, 626 aa)
  hydrogenobyrinate a,c-diamide + Co(2+) + ATP + H2O = cob(II)yrinate a,c diamide + ADP + phosphate + 5 H(+)
- BtuR, ATP:corrinoid adenosyltransferase (COG2109; EC 2.5.1.17): AKL17_RS00340 (WP_066808448.1, 206 aa)
  (1) 2 cob(II)alamin + reduced [electron-transfer flavoprotein] + 2 ATP = 2 adenosylcob(III)alamin + 2 triphosphate + oxidized [electron-transfer flavoprotein] + 3 H(+). (2) 2 cob(II)yrinate a,c diamide + reduced [electron-transfer flavoprotein] + 2 ATP = 2 adenosylcob(III)yrinate a,c-diamide + 2 triphosphate + oxidized [electron-transfer flavoprotein] + 3 H(+)
- PduO, Cob(II)alamin adenosyltransferase (COG2096; EC 2.5.1.17): AKL17_RS01820 (WP_066809153.1, 190 aa)
  (1) 2 cob(II)alamin + reduced [electron-transfer flavoprotein] + 2 ATP = 2 adenosylcob(III)alamin + 2 triphosphate + oxidized [electron-transfer flavoprotein] + 3 H(+). (2) 2 cob(II)yrinate a,c diamide + reduced [electron-transfer flavoprotein] + 2 ATP = 2 adenosylcob(III)yrinate a,c-diamide + 2 triphosphate + oxidized [electron-transfer flavoprotein] + 3 H(+)
- CobS, Cobalamin synthase CobS (adenosylcobinamide-GDP ribazoletransferase) (COG0368; EC 2.7.8.26): AKL17_RS00005 (WP_066817999.1, 250 aa)
  (1) alpha-ribazole + adenosylcob(III)inamide-GDP = adenosylcob(III)alamin + GMP + H(+). (2) alpha-ribazole 5'-phosphate + adenosylcob(III)inamide-GDP = adenosylcob(III)alamin 5'-phosphate + GMP + H(+)
- SirB, Sirohydrochlorin ferrochelatase (COG2138; EC 4.99.1.3): AKL17_RS08635 (WP_066812604.1, 347 aa)
  (1) Co-sirohydrochlorin + 2 H(+) = sirohydrochlorin + Co(2+). (2) Co-precorrin-2 + 3 H(+) = precorrin-2 + Co(2+)
- CobT, NaMN:DMB phosphoribosyltransferase (COG2038; EC 2.4.2.21): AKL17_RS00010 (WP_066808301.1, 333 aa)
  5,6-dimethylbenzimidazole + nicotinate beta-D-ribonucleotide = alpha-ribazole 5'-phosphate + nicotinate + H(+)
Not found in this genome: CobJ (COG1010), CobK (COG2099), CobL (COG2241), CobN (COG1429), CobQ (COG1492), CbiB (COG1270), CobY (COG2266), CobU (COG2087), CbiK (COG4822), CbiG (COG2073), CbiD (COG1903), CbiZ (COG1865)

Pathway or system: Cobalamine/B12 biosynthesis.
